Organism: Lupinus albus
Source: MapMan bin assignment (PLAZA 5.0)

Proton:cation antiporter (9):
Lalb_Chr02g0143121, Lalb_Chr02g0148551, Lalb_Chr04g0261011, Lalb_Chr06g0163341, Lalb_Chr12g0196441, Lalb_Chr18g0057591, Lalb_Chr20g0116201, Lalb_Chr20g0119781, Lalb_Chr21g0310831

Proton:lithium/sodium cation antiporter (1):
Lalb_Chr13g0293001

MapMan bin: Solute transport > carrier-mediated transport > CPA superfamily > CPA-1 family
Identifier: 24.2.8.1
Parent bin: Solute transport > carrier-mediated transport > CPA superfamily
Child terms with annotated genes: Solute transport > carrier-mediated transport > CPA superfamily > CPA-1 family > proton:cation antiporter (NHX) (9); Solute transport > carrier-mediated transport > CPA superfamily > CPA-1 family > proton:lithium/sodium cation antiporter (SOS1) (1)
